Glycolysis / Gluconeogenesis in Jiangella muralis DSM 45357
Subsystem of EMBL GEMs Jiangella muralis DSM 45357, a genome-scale metabolic model of Jiangella muralis DSM 45357. It holds 23 reactions and 42 genes.
The model file names no subsystems; reactions are grouped by the subsystem or pathway that their identifiers have in BiGG, VMH, KEGG or MetaCyc, so a group may be only a fragment of its pathway.

reaction | equation | compartment | EC | gene rule | PMID
ALCD2y: Alcohol dehydrogenase (ethanol, NADP) | Ethanol + NADP+ <=> Acetaldehyde + H+ + NADPH | cytosol | 1.1.1.1, 1.1.1.184, 1.1.1.2 | WP_053207490.1 | -
ENO: Enolase | D-Glycerate 2-phosphate <=> H2O + Phosphoenolpyruvate | cytosol | 4.2.1.11 | WP_053203535.1 | -
PYK: Pyruvate kinase | ADP + H+ + Phosphoenolpyruvate => ATP + Pyruvate | cytosol | 2.7.1.40 | WP_053203142.1 | -
LDH_L: L-lactate dehydrogenase | L-Lactate + NAD+ <=> H+ + NADH + Pyruvate | cytosol | 1.1.1.27 | WP_053204159.1 or WP_053204904.1 | -
PDH: Pyruvate dehydrogenase | CoA + NAD+ + Pyruvate => Acetyl-CoA + CO2 + NADH | cytosol | 2.3.1.12 | (WP_053205156.1 and WP_053205564.1 and WP_053206039.1) or (WP_053202780.1 and WP_053203906.1 and WP_053203907.1 and WP_083459558.1) | -
G6PI3: Glucose 6 phosphate isomerase | Beta D glucose 6 phosphate <=> D-Fructose 6-phosphate | cytosol | 5.3.1.9 | WP_053202968.1 | -
PFK: Phosphofructokinase | ATP + D-Fructose 6-phosphate => ADP + D-Fructose 1,6-bisphosphate + H+ | cytosol | 2.7.1.11 | WP_053205982.1 | -
FBA: Fructose-bisphosphate aldolase | D-Fructose 1,6-bisphosphate <=> Dihydroxyacetone phosphate + Glyceraldehyde 3-phosphate | cytosol | 4.1.2.13 | WP_053202896.1 or WP_053204660.1 or WP_053204814.1 or WP_053205284.1 or WP_053205445.1 | -
TPI: Triose-phosphate isomerase | Dihydroxyacetone phosphate <=> Glyceraldehyde 3-phosphate | cytosol | 5.3.1.1 | WP_053202975.1 or WP_053203135.1 | -
GAPD: Glyceraldehyde-3-phosphate dehydrogenase | Glyceraldehyde 3-phosphate + NAD+ + Phosphate <=> 3-Phospho-D-glyceroyl phosphate + H+ + NADH | cytosol | 1.2.1.59 | WP_053202976.1 or WP_053207636.1 | -
GAPDi_nadp: Glyceraldehyde-3-phosphate dehydrogenase (NAD(P)+) (phosphorylating) | 3-Phospho-D-glyceroyl phosphate + H+ + NADPH => Glyceraldehyde 3-phosphate + NADP+ + Phosphate | cytosol | 1.2.1.59 | WP_053207636.1 | -
PGK: Phosphoglycerate kinase | 3-Phospho-D-glycerate + ATP <=> 3-Phospho-D-glyceroyl phosphate + ADP | cytosol | 2.7.2.3 | WP_053203135.1 | -
PGI: Glucose-6-phosphate isomerase | D-Glucose 6-phosphate <=> D-Fructose 6-phosphate | cytosol | 5.3.1.9 | WP_053202968.1 | -
GCCc: Glycine-cleavage complex | NAD+ + Dihydrolipolprotein => H+ + NADH + Lipoylprotein | cytosol | 1.8.1.4 | WP_053202780.1 or (WP_053206994.1 and WP_053207526.1) | -
PEPCK_re: PEPCK re | GTP + Oxaloacetate => CO2 + GDP + Phosphoenolpyruvate | cytosol | 4.1.1.32 | WP_053203816.1 | -
PGM: Phosphoglycerate mutase | D-Glycerate 2-phosphate <=> 3-Phospho-D-glycerate | cytosol | 5.4.2.12 | WP_053204749.1 or WP_053206079.1 or WP_053206444.1 or WP_053207251.1 or WP_083460265.1 | -
G6PP: Glucose-6-phosphate phosphatase | D-Glucose 6-phosphate + H2O => D-Glucose + Phosphate | cytosol | 3.1.3.9 | WP_053203858.1 | -
HEX1: Hexokinase (D-glucose:ATP) | ATP + D-Glucose => ADP + D-Glucose 6-phosphate + H+ | cytosol | 2.7.1.2 | WP_053203564.1 or WP_053203775.1 or WP_053204900.1 or WP_053205996.1 or WP_053207901.1 | -
GLBRAN2: 1,4-alpha-glucan branching enzyme (glycogen -> bglycogen) | Glycogen => Branching glycogen | cytosol | 2.4.1.18 | WP_083459816.1 | -
GLDBRAN2: Glycogen debranching enzyme (bglycogen -> glycogen) | Branching glycogen => Glycogen | cytosol | 2.4.1.18 | WP_053202283.1 or WP_053205096.1 | -
GLCP: Glycogen phosphorylase | Glycogen + Phosphate => D-Glucose 1-phosphate | cytosol | - | WP_053205099.1 or WP_083459816.1 | -
GLGC: Glucose-1-phosphate adenylyltransferase | ATP + D-Glucose 1-phosphate + H+ => ADPglucose + Diphosphate | cytosol | 2.7.7.27 | - | -
GLCS1: Glycogen synthase (ADPGlc) | ADPglucose => ADP + Glycogen + H+ | cytosol | 2.4.1.21 | WP_083460405.1 | -

Genes: WP_053207490.1, WP_053203535.1, WP_053202896.1, WP_053204660.1, WP_053204814.1, WP_053205284.1, WP_053205445.1, WP_053202968.1, WP_053203858.1, WP_053202976.1, WP_053207636.1, WP_053202780.1, WP_053206994.1, WP_053207526.1, WP_083459816.1, WP_053205099.1, WP_083460405.1, WP_053202283.1, WP_053205096.1, WP_053203564.1, WP_053203775.1, WP_053204900.1, WP_053205996.1, WP_053207901.1, WP_053204159.1, WP_053204904.1, WP_053205156.1, WP_053205564.1, WP_053206039.1, WP_053203906.1, WP_053203907.1, WP_083459558.1, WP_053203816.1, WP_053205982.1, WP_053203135.1, WP_053204749.1, WP_053206079.1, WP_053206444.1, WP_053207251.1, WP_083460265.1, WP_053203142.1, WP_053202975.1